Photosynthesis > CAM/C4 photosynthesis > phosphoenolpyruvate (PEP) carboxylase activity
Arabidopsis thaliana, MapMan bin assignment (Mercator4 X4, Ensembl Plants 39)

Identifier: 1.4.1
Parent bin: Photosynthesis > CAM/C4 photosynthesis
Child terms with annotated genes: Photosynthesis > CAM/C4 photosynthesis > phosphoenolpyruvate (PEP) carboxylase activity > PEP carboxylase (3); Photosynthesis > CAM/C4 photosynthesis > phosphoenolpyruvate (PEP) carboxylase activity > regulation (2)

Photosynthesis > CAM/C4 photosynthesis > phosphoenolpyruvate (PEP) carboxylase activity > PEP carboxylase (3):
PPC1 PPC2 PPC3

Photosynthesis > CAM/C4 photosynthesis > phosphoenolpyruvate (PEP) carboxylase activity > regulation (2):
PPCK1, PPCK2
